Exchange and demand reactions in Nitrosospira lacus APG3
Subsystem of EMBL GEMs Nitrosospira lacus APG3, a genome-scale metabolic model of Nitrosospira lacus APG3. It holds 104 reactions.

Boundary reactions, extracellular space, both ways: H2O; H+; L-Leucine; 3-Methylbutanoic acid; 4-Aminobenzoate; Chloride; Dextrin; Acetaldehyde; Acetate; Phosphate; Ammonium; L-Malate; D-Alanine; L-Arginine; Allantoin; N-Acetyl-D-glucosamine(anhydrous)N-Acetylmuramic acid; D Arabinose; Fe3+; L-Lysine; Ornithine; L-Aspartate; Potassium; Methanol; Butyrate (n-C4:0); Benzoate; Calcium; Citrate; L-Citrulline; Magnesium; Mn2+; Co2+; Zinc; Succinate; Formate; Oxalate; CMP; CO2; Coenzyme A; Cu2+; Cu+; O2; L-Glutamate; Dodecanoate (n-C12:0); Hexadecanoate (n-C16:0); Hexadecenoate (n-C16:1); Octadecanoate (n-C18:0); Octadecenoate (n-C18:1); Tetradecanoate (n-C14:0); Ethanol; H2; Fe2+; Enterochelin; Fe-enterobactin; Fumarate; Sn-Glycero-3-phosphoethanolamine; D-Galactarate; D-Glucuronate 1-phosphate; D-Glucuronate; Glycogen; Glycerol; Guanine; Carbonic acid; Hydrogen sulfide; 4-Hydroxyphenylacetate; Hypoxanthine; Isobutyrate; Indole 3 acetaldehyde; L-Isoleucine; Maltoheptaose; D-Mannose 1-phosphate; Molybdate; Methanesulfonate; Nitrite; Nitrate; Undecaprenyl diphosphate galactose-rhamnose-mannose-abequose-acetyl; (R)-Pantothenate; Propionate (n-C3:0); Phenylpropanoate; L-Prolinylglycine; Putrescine; Pyruvate; Sulfate; L-Valine; Spermidine; Urea; Salmochelin-S4-Fe-III; Salmochelin-S4; D-Sorbitol; Sulfite; Sulfur; Thymine; Toluene; Trehalose; Thiosulfate; Tetradecenoate (n-C14:1); Xanthosine.

Boundary reactions, cytosol, leaves the system: 2-Octaprenyl-6-hydroxyphenol; P-Cresol; 4-Hydroxy-benzyl alcohol; 5'-deoxyribose; Heme O; Lipoate (protein bound); Molybdate; Siroheme.